Glutathione biosynthesis in Nitrosomonas halophila

Class: Sulfur metabolism. Proteins placed by automatic annotation (unreviewed entries).

Sub-pathway: glutathione from L-cysteine and L-glutamate
Step 2 of 2: glutathione synthase (EC 6.3.2.3). Genes: gshB (SAMN05421881_101257, A0A1H3FNT8)
  gamma-L-glutamyl-L-cysteine + glycine + ATP = glutathione + ADP + phosphate + H(+) [RHEA:13557]
